Organism: Pisolithus tinctorius Marx 270. Proteins placed by automatic annotation (unreviewed entries).

Sub-pathway: (S)-dihydroorotate from bicarbonate
Step 2 of 3: aspartate carbamoyltransferase (EC 2.1.3.2); carbamoyl-phosphate synthase (glutamine-hydrolyzing) (EC 6.3.5.5); carbamoyl-phosphate synthase (ammonia) (EC 6.3.4.16); glutaminase (EC 3.5.1.2). Genes: M404DRAFT_29350 (A0A0C3JT58)
  carbamoyl phosphate + L-aspartate = N-carbamoyl-L-aspartate + phosphate + H(+) [RHEA:20013]
  hydrogencarbonate + L-glutamine + 2 ATP + H2O = carbamoyl phosphate + L-glutamate + 2 ADP + phosphate + 2 H(+) [RHEA:18633]
  hydrogencarbonate + NH4(+) + 2 ATP = carbamoyl phosphate + 2 ADP + phosphate + 2 H(+) [RHEA:18029]
  L-glutamine + H2O = L-glutamate + NH4(+) [RHEA:15889]

Sub-pathway: orotate from (S)-dihydroorotate (quinone route)
Step 1 of 1: dihydroorotate dehydrogenase (quinone) (EC 1.3.5.2). Genes: M404DRAFT_166043 (A0A0C3N2X5)
  (S)-dihydroorotate + a quinone = orotate + a quinol [RHEA:30187]

Sub-pathway: UMP from orotate
Step 2 of 2: orotidine-5'-phosphate decarboxylase (EC 4.1.1.23). Genes: M404DRAFT_993677 (A0A0C3PFL8)
  orotidine 5'-phosphate + H(+) = UMP + CO2 [RHEA:11596]

Not placed at a step:
Other members. Genes: M404DRAFT_1007504 (A0A0C3JCJ6), M404DRAFT_709509 (A0A0C3JV77), M404DRAFT_136481 (A0A0C3PGE7), M404DRAFT_22087 (A0A0C3PLI6)

Pathway: UMP biosynthesis via de novo pathway (pyrimidine metabolism) in Pisolithus tinctorius Marx 270.
